Organism: Trochodendron aralioides
Source: MapMan bin assignment (PLAZA 5.0)

Sucrose (66):
TAR291G0002, TAR362G0099, TAR362G0824, TAR362G1142, TAR365G0133, TAR365G0458, TAR365G0826, TAR365G1052, TAR369G0260, TAR369G0288, TAR369G0981, TAR371G1128, TAR371G1217, TAR374G0293, TAR374G0508, TAR374G0839, TAR374G1348, TAR375G0213, TAR375G0505, TAR376G0075, TAR376G0336, TAR376G0346, TAR376G0894, TAR376G1083, TAR381G0618,
TAR381G1057, TAR381G1652, TAR381G1659, TAR383G0093, TAR383G0200, TAR383G0662, TAR622G0535, TAR622G0620, TAR622G1300, TAR622G1436, TAR623G0339, TAR623G0703, TAR624G0437, TAR624G1273, TAR625G1088, TAR625G1126, TAR625G1161, TAR625G1526, TAR626G0459, TAR628G0163, TAR628G0329, TAR628G0937, TAR629G0198, TAR629G3323, TAR633G0262,
TAR633G1502, TAR633G1801, TAR633G2500, TAR633G2639, TAR636G0028, TAR636G0611, TAR636G0665, TAR636G0932, TAR636G1111, TAR636G1489, TAR636G2045, TAR636G2734, TAR636G2760, TAR636G2983, TAR636G3324, TAR636G3476

Gluconeogenesis (6):
TAR365G1004, TAR376G0835, TAR381G1652, TAR625G1088, TAR626G1121, TAR628G0696

Fermentation (15):
TAR263G0002 TAR362G0547 TAR369G0729 TAR374G1418 TAR375G0076 TAR381G1055 TAR438G0001 TAR622G0988 TAR622G1296 TAR623G1032 TAR625G0732 TAR628G1374 TAR629G0036 TAR629G2594 TAR633G2773

Plastidial glycolysis (22):
TAR262G0002, TAR365G0034, TAR371G0828, TAR374G0684, TAR374G0730, TAR374G1098, TAR375G0381, TAR375G1114, TAR376G1161, TAR381G0622, TAR622G0155, TAR624G1170, TAR624G1425, TAR625G0354, TAR625G0491, TAR625G0525, TAR625G1041, TAR627G0043, TAR628G0077, TAR628G0668, TAR628G0765, TAR636G0152

Nucleotide sugar biosynthesis (83):
TAR369G0762, TAR563G0002, TAR109G0003, TAR371G0412, TAR633G0896, TAR633G0816, TAR636G1283, TAR626G1136, TAR633G1649, TAR622G1031, TAR629G2477, TAR381G1357, TAR636G1935, TAR624G0604, TAR626G1096, TAR636G1448, TAR381G0223, TAR369G0556, TAR684G0003, TAR628G1446, TAR626G1539, TAR633G2310, TAR375G0274, TAR622G0100, TAR636G1475,
TAR623G0425, TAR626G1850, TAR629G2128, TAR624G0004, TAR374G1146, TAR383G0737, TAR629G2047, TAR633G0571, TAR365G0347, TAR626G1019, TAR375G0222, TAR626G0108, TAR376G0654, TAR622G0858, TAR622G0722, TAR369G0164, TAR636G1332, TAR383G0919, TAR383G1059, TAR375G0042, TAR374G1500, TAR625G0767, TAR636G2568, TAR629G2832, TAR375G0267,
TAR623G0740, TAR383G0086, TAR633G2071, TAR383G0792, TAR362G0611, TAR383G0114, TAR625G1350, TAR625G0293, TAR636G1898, TAR626G0954, TAR362G0457, TAR374G1561, TAR626G1433, TAR628G0742, TAR627G0166, TAR374G1489, TAR629G0076, TAR374G1622, TAR374G1347, TAR636G1439, TAR629G1365, TAR636G1703, TAR636G0936, TAR374G0295, TAR627G0412,
TAR633G2311, TAR636G2239, TAR633G1203, TAR369G0891, TAR636G2491, TAR375G0619, TAR629G1010, TAR374G1012

Starch (66):
TAR362G0069, TAR362G0588, TAR362G0786, TAR362G0815, TAR365G0193, TAR365G0265, TAR365G1221, TAR369G0250, TAR369G0972, TAR371G0359, TAR371G0512, TAR374G0440, TAR374G0997, TAR374G1153, TAR374G1305, TAR374G1602, TAR374G1700, TAR375G1012, TAR375G1147, TAR376G0430, TAR376G0439, TAR381G0464, TAR381G0639, TAR381G1146, TAR381G1629,
TAR622G0036, TAR622G0870, TAR622G1003, TAR622G1188, TAR623G0202, TAR623G1153, TAR623G1681, TAR624G0107, TAR624G1258, TAR625G0028, TAR625G0334, TAR625G0337, TAR625G0921, TAR625G1222, TAR626G0639, TAR626G0806, TAR626G1071, TAR627G0562, TAR627G1077, TAR628G0801, TAR628G1023, TAR628G1261, TAR628G1401, TAR629G0438, TAR629G0633,
TAR629G1170, TAR629G1465, TAR629G1815, TAR629G2109, TAR629G2838, TAR629G2888, TAR629G3258, TAR629G3426, TAR633G0830, TAR633G2118, TAR633G2546, TAR636G1252, TAR636G1625, TAR636G2639, TAR636G3409, TAR636G3563

Trehalose (11):
TAR374G0933, TAR375G0409, TAR376G0420, TAR381G0756, TAR626G1337, TAR627G1013, TAR628G0081, TAR629G0857, TAR629G2769, TAR629G3421, TAR636G0442

Oligosaccharide (12):
TAR365G0510 TAR365G1246 TAR371G0063 TAR374G0713 TAR622G0051 TAR623G0455 TAR625G0943 TAR627G0258 TAR629G0491 TAR629G3000 TAR633G1235 TAR636G1633

Sorbitol (3):
TAR375G0542, TAR375G0616, TAR628G1154

Mannose (9):
TAR140G0001, TAR369G0845, TAR371G0613, TAR623G0829, TAR628G1154, TAR629G0125, TAR629G2539, TAR629G3177, TAR636G1453

Galactose (2):
TAR633G1064 TAR362G0511

Ribose (2):
TAR627G0069, TAR629G0142

Oxidative pentose phosphate pathway (31):
TAR371G0525, TAR376G0509, TAR636G0103, TAR362G1204, TAR133G0005, TAR365G1035, TAR629G0551, TAR374G0718, TAR629G0403, TAR629G3069, TAR636G3567, TAR633G1695, TAR375G0956, TAR374G1518, TAR374G1416, TAR371G0177, TAR626G1918, TAR626G1217, TAR629G2158, TAR374G1332, TAR375G0437, TAR383G0852, TAR629G0031, TAR629G1443, TAR371G0880,
TAR371G0550, TAR371G1230, TAR629G1214, TAR622G0248, TAR371G0123, TAR629G2794

MapMan bin: Carbohydrate metabolism
Identifier: 3
Child terms with annotated genes: Carbohydrate metabolism > sucrose metabolism (66); Carbohydrate metabolism > gluconeogenesis (6); Carbohydrate metabolism > fermentation (15); Carbohydrate metabolism > plastidial glycolysis (22); Carbohydrate metabolism > nucleotide sugar biosynthesis (83); Carbohydrate metabolism > starch metabolism (66); Carbohydrate metabolism > trehalose metabolism (11); Carbohydrate metabolism > oligosaccharide metabolism (12); Carbohydrate metabolism > sorbitol metabolism (3); Carbohydrate metabolism > mannose metabolism (9); Carbohydrate metabolism > galactose metabolism (2); Carbohydrate metabolism > ribose metabolism (2); Carbohydrate metabolism > oxidative pentose phosphate pathway (31)
